EMBL GEMs Desulfonatronovibrio magnus AHT22: Histidine metabolism
Organism: Desulfonatronovibrio magnus AHT22
15 reactions and 12 genes.
The model file names no subsystems; reactions are grouped by the subsystem or pathway that their identifiers have in BiGG, VMH, KEGG or MetaCyc, so a group may be only a fragment of its pathway.

1. Allantoate amidinohydrolase  reversible (ALLTAHr), EC 3.5.3.4
   Allantoate + H2O <=> (-)-Ureidoglycolate + Urea  (cytosol)

2. Histidinol-phosphatase (HISTP), EC 3.1.3.15
   H2O + L-Histidinol phosphate => L-Histidinol + Phosphate  (cytosol)
   Genes: WP_045214635.1 or WP_045216040.1

3. Histidinol dehydrogenase (HISTD), EC 1.1.1.23
   H2O + L-Histidinol + 2 Nicotinamide adenine dinucleotide => 3 H+ + L-Histidine + 2 Nicotinamide adenine dinucleotide - reduced  (cytosol)
   Genes: WP_045216769.1

4. Histidase r (HISDr), EC 4.3.1.3
   L-Histidine => Ammonium + Urocanate  (cytosol)
   Genes: WP_084590812.1

5. Urocanase (URCN), EC 4.2.1.49
   H2O + Urocanate => 4-Imidazolone-5-propanoate  (cytosol)

6. Imidazolonepropionase (IZPN), EC 3.5.2.7
   H2O + 4-Imidazolone-5-propanoate => H+ + N-Formimidoyl-L-glutamate  (cytosol)

7. FORGLUIH, EC 3.5.3.13
   2 H+ + H2O + N-Formimidoyl-L-glutamate => Ammonia + N-Formyl-L-glutamate  (cytosol)

8. N-Formyl-L-glutamate amidohydrolase (NFORGLUAH), EC 3.5.1.68
   H2O + N-Formyl-L-glutamate => Formate + L-Glutamate + 2 H+  (cytosol)
   Genes: WP_045217566.1

9. Phosphoribosylpyrophosphate synthetase (PRPPS), EC 2.7.6.1
   ATP + Alpha-D-Ribose 5-phosphate <=> AMP + H+ + 5-Phospho-alpha-D-ribose 1-diphosphate  (cytosol)
   Genes: WP_045216269.1 or WP_084590841.1

10. ATP phosphoribosyltransferase (ATPPRT), EC 2.4.2.17
   ATP + 5-Phospho-alpha-D-ribose 1-diphosphate => Diphosphate + 1-(5-Phosphoribosyl)-ATP  (cytosol)
   Genes: WP_045210675.1

11. Phosphoribosyl-ATP pyrophosphatase (PRATPP), EC 3.6.1.31
   H2O + 1-(5-Phosphoribosyl)-ATP => H+ + Diphosphate + 1-(5-Phosphoribosyl)-AMP  (cytosol)
   Genes: WP_045210673.1

12. Phosphoribosyl-AMP cyclohydrolase (PRAMPC), EC 3.5.4.19
   H2O + 1-(5-Phosphoribosyl)-AMP => 1-(5-Phosphoribosyl)-5-[(5-phosphoribosylamino)methylideneamino]imidazole-4-carboxamide  (cytosol)
   Genes: WP_045210673.1

13. 1-(5-phosphoribosyl)-5-[(5-phosphoribosylamino)methylideneamino)imidazole-4-carboxamide isomerase (PRMICI), EC 5.3.1.16
   1-(5-Phosphoribosyl)-5-[(5-phosphoribosylamino)methylideneamino]imidazole-4-carboxamide <=> 5-[(5-phospho-1-deoxyribulos-1-ylamino)methylideneamino]-1-(5-phosphoribosyl)imidazole-4-carboxamide  (cytosol)
   Genes: WP_045214631.1

14. Imidazole-glycerol-3-phosphate synthase (IG3PS), EC 4.1.3.-
   L-Glutamine + 5-[(5-phospho-1-deoxyribulos-1-ylamino)methylideneamino]-1-(5-phosphoribosyl)imidazole-4-carboxamide => 5-Amino-1-(5-Phospho-D-ribosyl)imidazole-4-carboxamide + D-erythro-1-(Imidazol-4-yl)glycerol 3-phosphate + L-Glutamate + H+  (cytosol)
   Genes: WP_045212073.1 or WP_045212075.1 or (WP_045212073.1 and WP_045212075.1)

15. Imidazoleglycerol-phosphate dehydratase (IGPDH), EC 4.2.1.19
   D-erythro-1-(Imidazol-4-yl)glycerol 3-phosphate => H2O + 3-(Imidazol-4-yl)-2-oxopropyl phosphate  (cytosol)
   Genes: WP_045214635.1

Genes: WP_045210675.1, WP_084590812.1, WP_045216769.1, WP_045214635.1, WP_045216040.1, WP_045212073.1, WP_045212075.1, WP_045217566.1, WP_045210673.1, WP_045214631.1, WP_045216269.1, WP_084590841.1